pyrimidine deoxyribonucleotides de novo biosynthesis I in Undaria pinnatifida
Subsystem of phaeogem Undaria pinnatifida, a genome-scale metabolic model of Undaria pinnatifida. It holds 8 reactions and 55 genes.

- CDP + a reduced thioredoxin → dCDP + an oxidized thioredoxin + H2O in the cytosol. CDPREDUCT-RXN, encoded by (UNPIN0025CG0280) or (UNPIN0675CG0070) or (UNPIN0037CG0160) or (UNPIN0032CG0410) or (UNPIN1489CG0030) or (UNPIN0001CG0560) or (UNPIN0032CG0280) or (UNPIN1254CG0010) or (UNPIN0037CG0160 and UNPIN0032CG0410) or (UNPIN1254CG0010 and UNPIN0675CG0070) or (UNPIN0668CG0030 and UNPIN0658CG0020) or (UNPIN0039CG0040) or (UNPIN2265CG0010).
- ATP + dCDP → ADP + dCTP in the cytosol. ATP:nucleoside-diphosphate phosphatransferase, encoded by (UNPIN0098CG0240) or (UNPIN1599CG0050) or (UNPIN0001CG0490) or (UNPIN0675CG0070) or (UNPIN0006CG0570) or (UNPIN1254CG0010) or (UNPIN0497CG0040 and UNPIN2367CG0020) or (UNPIN0029CG0330) or (UNPIN0007CG0140) or (UNPIN0188CG0270) or (UNPIN0025CG0280) or (UNPIN0159CG0240 and UNPIN0848CG0030) or (UNPIN0464CG0120) or (UNPIN0002CG0710) or (UNPIN0604CG0040) or (UNPIN0396CG0050) or (UNPIN0043CG0060) or (UNPIN2265CG0010) or (UNPIN1489CG0030) or (UNPIN1254CG0010 and UNPIN0675CG0070) or (UNPIN1599CG0040).
- UDP + a reduced thioredoxin → dUDP + an oxidized thioredoxin + H2O in the cytosol. UDPREDUCT-RXN, encoded by (UNPIN0668CG0030 and UNPIN0658CG0020) or (UNPIN0037CG0160) or (UNPIN0032CG0410) or (UNPIN1489CG0030) or (UNPIN0001CG0560) or (UNPIN0032CG0280) or (UNPIN0675CG0070) or (UNPIN1254CG0010) or (UNPIN2265CG0010) or (UNPIN0037CG0160 and UNPIN0032CG0410) or (UNPIN0025CG0280) or (UNPIN0039CG0040) or (UNPIN1254CG0010 and UNPIN0675CG0070).
- ATP + dUDP → ADP + dUTP in the cytosol. ATP:nucleoside-diphosphate phosphatransferase, encoded by (UNPIN0025CG0280) or (UNPIN0098CG0240) or (UNPIN0675CG0070) or (UNPIN0188CG0270) or (UNPIN0006CG0570) or (UNPIN0001CG0490) or (UNPIN0029CG0330) or (UNPIN0007CG0140) or (UNPIN1489CG0030) or (UNPIN1254CG0010) or (UNPIN0497CG0040 and UNPIN2367CG0020) or (UNPIN0043CG0060) or (UNPIN1254CG0010 and UNPIN0675CG0070) or (UNPIN1599CG0050) or (UNPIN0464CG0120) or (UNPIN0002CG0710) or (UNPIN0604CG0040) or (UNPIN0396CG0050) or (UNPIN0159CG0240 and UNPIN0848CG0030) or (UNPIN2265CG0010) or (UNPIN1599CG0040).
- dUTP + H2O → H+ + dUMP + diphosphate in the cytosol. nucleotide diphosphatase, encoded by (UNPIN0003CG0220) or (UNPIN0655CG0040) or (UNPIN1945CG0010) or (UNPIN0081CG0190) or (UNPIN0060CG0310) or (UNPIN0453CG0040) or (UNPIN0286CG0090) or (UNPIN2994CG0020) or (UNPIN0453CG0040 and UNPIN2994CG0020) or (UNPIN0060CG0310 and UNPIN0060CG0300) or (UNPIN0105CG0120 and UNPIN0061CG0360 and UNPIN2679CG0030) or (UNPIN0060CG0300) or (UNPIN0091CG0230) or (UNPIN1762CG0040) or (UNPIN1945CG0010 and UNPIN0684CG0010) or (UNPIN0003CG0210) or (UNPIN0113CG0020) or (UNPIN0117CG0090) or (UNPIN0684CG0010) or (UNPIN1408CG0050) or (UNPIN0045CG0240) or (UNPIN0641CG0070).
- a 5,10-methylenetetrahydrofolate + dUMP → dTMP + a 7,8-dihydrofolate in the cytosol. 5,10-Methylenetetrahydrofolate:dUMP C-methyltransferase, encoded by (UNPIN0043CG0430) or (UNPIN0419CG0040) or (UNPIN0704CG0040).
- ATP + dTMP → ADP + dTDP in the cytosol. ATP:dTMP phosphotransferase, encoded by (UNPIN0186CG0030) or (UNPIN1331CG0090).
- dTDP + ATP → dTTP + ADP in the cytosol. ATP:nucleoside-diphosphate phosphatransferase, encoded by (UNPIN1254CG0010) or (UNPIN1489CG0030) or (UNPIN0675CG0070) or (UNPIN0001CG0490) or (UNPIN0497CG0040 and UNPIN2367CG0020) or (UNPIN0098CG0240) or (UNPIN0007CG0140) or (UNPIN0188CG0270) or (UNPIN0006CG0570) or (UNPIN0029CG0330) or (UNPIN0043CG0060) or (UNPIN1254CG0010 and UNPIN0675CG0070) or (UNPIN1599CG0050) or (UNPIN0025CG0280) or (UNPIN0002CG0710) or (UNPIN0604CG0040) or (UNPIN0396CG0050) or (UNPIN0159CG0240 and UNPIN0848CG0030) or (UNPIN0464CG0120) or (UNPIN2265CG0010) or (UNPIN1599CG0040).